A KEGG organism pathway
Organism: Saccharolobus solfataricus P2 (Prokaryotes > Archaea > Thermoproteota > Saccharolobus)
The steps and any description are KEGG's general ones. This genome's genes are matched to them by orthology.

Reaction sequence 1
1. Acetyl-CoA => Malonyl-CoA. ATP + Acetyl-CoA + HCO3- <=> ADP + Orthophosphate + Malonyl-CoA (R00742, EC 6.4.1.2). Catalysed by acetyl-CoA/propionyl-CoA carboxylase: accC (SSO2466); acetyl-CoA/propionyl-CoA carboxylase: ppcB (SSO2463); biotin carboxyl carrier protein: SSO2464.
2. Malonyl-CoA => 3-Oxopropanoate. 3-Oxopropanoate + CoA + NADP+ <=> Malonyl-CoA + NADPH + H+ (R00740, EC 1.2.1.75). Catalysed by malonyl-CoA/succinyl-CoA reductase (NADPH): asd-2 (SSO2178).
3. 3-Oxopropanoate => 3-Hydroxypropanoate. 3-Hydroxypropanoate + NADP+ <=> 3-Oxopropanoate + NADPH + H+ (R09289, EC 1.1.1.298). Catalysed by 3-hydroxypropionate dehydrogenase (NADP+): hdb-1 (SSO0647).
4. 3-Hydroxypropanoate => 3-Hydroxypropionyl-CoA. 3-Hydroxypropionyl-CoA + Diphosphate + AMP <=> 3-Hydroxypropanoate + CoA + ATP (R09286, EC 6.2.1.36). Catalysed by 3-hydroxypropionyl-coenzyme A synthetase: acsA-10 (SSO3203).
5. 3-Hydroxypropionyl-CoA => Propenoyl-CoA. 3-Hydroxypropionyl-CoA <=> Propenoyl-CoA + H2O (R03045, EC 4.2.1.116). Catalysed by 3-hydroxypropionyl-coenzyme A dehydratase: paaF-2 (SSO0654).
6. Propenoyl-CoA => Propanoyl-CoA. Propanoyl-CoA + NADP+ <=> Propenoyl-CoA + NADPH + H+ (R00919, EC 1.3.1.84). Catalysed by acryloyl-coenzyme A reductase: adh-2 (SSO0764), adh-8 (SSO2494).
7. Propanoyl-CoA => (S)-Methylmalonyl-CoA. ATP + Propanoyl-CoA + HCO3- <=> ADP + Orthophosphate + (S)-Methylmalonyl-CoA (R01859, EC 6.4.1.3). Catalysed by acetyl-CoA/propionyl-CoA carboxylase: accC; acetyl-CoA/propionyl-CoA carboxylase: ppcB; biotin carboxyl carrier protein: SSO2464.
8. (S)-Methylmalonyl-CoA => (R)-Methylmalonyl-CoA. (R)-Methylmalonyl-CoA <=> (S)-Methylmalonyl-CoA (R02765, EC 5.1.99.1). Catalysed by methylmalonyl-CoA/ethylmalonyl-CoA epimerase: SSO2426.
9. (R)-Methylmalonyl-CoA <=> Succinyl-CoA (R00833, EC 5.4.99.2). Catalysed by methylmalonyl-CoA mutase, N-terminal domain: mcmA1 (SSO2425); methylmalonyl-CoA mutase, C-terminal domain: mcmA2 (SSO2266).
10. Succinyl-CoA => Succinate semialdehyde. Succinyl-CoA + NADPH + H+ <=> Succinate semialdehyde + NADP+ + CoA (R09280, EC 1.2.1.76). Catalysed by malonyl-CoA/succinyl-CoA reductase (NADPH): asd-2; succinyl-CoA reductase: gapN-1 (SSO1629), gapN-2 (SSO1842).
11. Succinate semialdehyde => 4-Hydroxybutanoic acid. 4-Hydroxybutanoic acid + NADP+ <=> Succinate semialdehyde + H+ + NADPH (R09281, EC 1.1.1.-). Catalysed by succinate semialdehyde reductase (NADPH): adh-1 (SSO0472).
12. 4-Hydroxybutanoic acid => 4-Hydroxybutyryl-CoA. 4-Hydroxybutanoic acid + ATP + CoA <=> 4-Hydroxybutyryl-CoA + AMP + Diphosphate (R09279, EC 6.2.1.40). Catalysed by 4-hydroxybutyrate---CoA ligase (AMP-forming): alkK-1 (SSO1595).
13. 4-Hydroxybutyryl-CoA => Crotonoyl-CoA. 4-Hydroxybutyryl-CoA <=> Crotonoyl-CoA + H2O (R10782, EC 4.2.1.120). Catalysed by 4-hydroxybutyryl-CoA dehydratase / vinylacetyl-CoA-Delta-isomerase: abfD-1 (SSO2503), abfD-2 (SSO2738).
14. Crotonoyl-CoA => (S)-3-Hydroxybutanoyl-CoA. (S)-3-Hydroxybutanoyl-CoA <=> Crotonoyl-CoA + H2O (R03026, EC 4.2.1.17). Catalysed by enoyl-CoA hydratase / 3-hydroxyacyl-CoA dehydrogenase: SSO2514, hdb-2 (SSO2871).
15. (S)-3-Hydroxybutanoyl-CoA => Acetoacetyl-CoA. (S)-3-Hydroxybutanoyl-CoA + NAD+ <=> Acetoacetyl-CoA + NADH + H+ (R01975, EC 1.1.1.35). Catalysed by enoyl-CoA hydratase / 3-hydroxyacyl-CoA dehydrogenase: SSO2514, hdb-2.
16. Acetoacetyl-CoA => Acetyl-CoA. 2 Acetyl-CoA <=> CoA + Acetoacetyl-CoA (R00238, EC 2.3.1.16, 2.3.1.9). Catalysed by acetyl-CoA C-acetyltransferase: acaB-1 (SSO0534), acaB-2 (SSO2061), acaB-3 (SSO2062), acaB-4 (SSO2377), acaB-7 (SSO2625), acaB-8 (SSO2697), acaB-9 (SSO2874).

Reaction sequence 2
1. Acetyl-CoA => Pyruvate. 2 Reduced ferredoxin + Acetyl-CoA + CO2 + 2 H+ <=> 2 Oxidized ferredoxin + Pyruvate + CoA (R01196, EC 1.2.7.1, 1.2.7.11). Catalysed by pyruvate ferredoxin oxidoreductase alpha subunit: porA-like (SSO2129), porA-2 (SSO2757); pyruvate ferredoxin oxidoreductase beta subunit: porB-1 (SSO1206), porB-like (SSO2130), porB-2 (SSO2756); pyruvate ferredoxin oxidoreductase delta subunit: porD-2 (SSO11071), porD-like (SSO2128), porD-1 (SSO7412); pyruvate ferredoxin oxidoreductase gamma subunit: porG-1 (SSO1208), porG-2 (SSO2758); 2-oxoglutarate/2-oxoacid ferredoxin oxidoreductase subunit alpha: SSO2815; 2-oxoglutarate/2-oxoacid ferredoxin oxidoreductase subunit beta: SSO2816.
2. Pyruvate => Phosphoenolpyruvate. ATP + Pyruvate + H2O <=> AMP + Phosphoenolpyruvate + Orthophosphate (R00199, EC 2.7.9.2). Catalysed by pyruvate, water dikinase: ppsA-1 (SSO0883).
3. Phosphoenolpyruvate => Oxaloacetate. Orthophosphate + Oxaloacetate <=> H2O + Phosphoenolpyruvate + CO2 (R00345, EC 4.1.1.31). Catalysed by phosphoenolpyruvate carboxylase: SSO2256.
4. Oxaloacetate => (S)-Malate. (S)-Malate + NAD+ <=> Oxaloacetate + NADH + H+ (R00342, EC 1.1.1.37). Catalysed by malate dehydrogenase: sqdB (SSO2585).
5. (S)-Malate <=> Fumarate. (S)-Malate <=> Fumarate + H2O (R01082, EC 4.2.1.2). Catalysed by fumarate hydratase, class II: SSO1077.
6. Fumarate <=> Succinate. Quinone + Succinate <=> Hydroquinone + Fumarate (R02164, EC 1.3.5.1). Catalysed by succinate dehydrogenase flavoprotein subunit: sdhA (SSO2356); succinate dehydrogenase iron-sulfur subunit: sdhB (SSO2357); succinate dehydrogenase cytochrome b subunit: sdhC (SSO2358); succinate dehydrogenase subunit D: sdhD (SSO2359).
7. Succinate => Succinyl-CoA. ATP + Succinate + CoA <=> ADP + Orthophosphate + Succinyl-CoA (R00405, EC 6.2.1.5). Catalysed by succinyl-CoA synthetase alpha subunit: sucD (SSO2482); succinyl-CoA synthetase beta subunit: sucC (SSO2483).
8. Succinyl-CoA => Succinate semialdehyde. Reaction R09280 (asd-2, gapN-1, gapN-2), as in step 10 of reaction sequence 1.
9. Succinate semialdehyde => 4-Hydroxybutanoic acid. Reaction R09281 (adh-1), as in step 11 of reaction sequence 1.
10. 4-Hydroxybutanoic acid => 4-Hydroxybutyryl-CoA. Reaction R09279 (alkK-1), as in step 12 of reaction sequence 1.
11. 4-Hydroxybutyryl-CoA => Crotonoyl-CoA. Reaction R10782 (abfD-1, abfD-2), as in step 13 of reaction sequence 1.
12. Crotonoyl-CoA => (S)-3-Hydroxybutanoyl-CoA. Reaction R03026 (SSO2514, hdb-2), as in step 14 of reaction sequence 1.
13. (S)-3-Hydroxybutanoyl-CoA => Acetoacetyl-CoA. Reaction R01975 (SSO2514, hdb-2), as in step 15 of reaction sequence 1.
14. Acetoacetyl-CoA => Acetyl-CoA. Reaction R00238 (acaB-1, acaB-2, acaB-3, acaB-4, acaB-7, acaB-8, acaB-9), as in step 16 of reaction sequence 1.

Reaction sequence 3 (genes listed for only part of it)
1. Acetyl-CoA => Pyruvate. Reaction R01196 (porA-like, porA-2, porB-1, porB-like, porB-2, porD-2, porD-like, porD-1, porG-1, porG-2, SSO2815, SSO2816), as in step 1 of reaction sequence 2.
2. Pyruvate => Phosphoenolpyruvate. Reaction R00199 (ppsA-1), as in step 2 of reaction sequence 2.
3. Phosphoenolpyruvate => Oxaloacetate. Reaction R00345 (SSO2256), as in step 3 of reaction sequence 2.
4. Oxaloacetate => (S)-Malate. Reaction R00342 (sqdB), as in step 4 of reaction sequence 2.
5. (S)-Malate <=> Fumarate. Reaction R01082 (SSO1077), as in step 5 of reaction sequence 2.
6. Fumarate <=> Succinate. Reaction R02164 (sdhA, sdhB, sdhC, sdhD), as in step 6 of reaction sequence 2.
7. Succinate => Succinyl-CoA. Reaction R00405 (sucD, sucC), as in step 7 of reaction sequence 2.
8. Succinyl-CoA => 2-Oxoglutarate. 2 Reduced ferredoxin + Succinyl-CoA + CO2 + 2 H+ <=> 2 Oxidized ferredoxin + 2-Oxoglutarate + CoA (R01197, EC 1.2.7.11, 1.2.7.3). Catalysed by 2-oxoglutarate/2-oxoacid ferredoxin oxidoreductase subunit alpha: SSO2815; 2-oxoglutarate/2-oxoacid ferredoxin oxidoreductase subunit beta: SSO2816.
9. 2-Oxoglutarate => Isocitrate. Isocitrate + NADP+ <=> 2-Oxoglutarate + CO2 + NADPH + H+ (R00267, EC 1.1.1.42). Catalysed by isocitrate dehydrogenase: idh (SSO2182).
10. Isocitrate => cis-Aconitate. Isocitrate <=> cis-Aconitate + H2O (R01900, EC 4.2.1.3). Catalysed by aconitate hydratase A / 2-methylisocitrate dehydratase: SSO1095.
11. cis-Aconitate => Citrate. Citrate <=> cis-Aconitate + H2O (R01325, EC 4.2.1.3). Catalysed by aconitate hydratase A / 2-methylisocitrate dehydratase: SSO1095.
12. Citrate => (3S)-Citryl-CoA. Reaction R01322. No gene is listed for this step.
13. (3S)-Citryl-CoA => Oxaloacetate + Acetyl-CoA. Reaction R00354. No gene is listed for this step.

Further reactions
- Acetate => Acetyl-CoA. ATP + Acetate + CoA <=> AMP + Diphosphate + Acetyl-CoA (R00235, EC 6.2.1.1). Catalysed by acetyl-CoA synthetase: acsA-2 (SSO1340), acsA-2 (SSO1342), acsA-3 (SSO1903), acsA-5 (SSO2041), acsA-6 (SSO2059), acsA-7 (SSO2070), acsA-8 (SSO2216), acsA-9 (SSO2863).

Compounds on the reference map, across all species
CO2; Pyruvate; Acetyl-CoA; 2-Oxoglutarate; Acetate; Oxaloacetate; Succinate; Glyoxylate; Formate; Phosphoenolpyruvate; Malonyl-CoA; Succinyl-CoA; Propanoyl-CoA; Tetrahydrofolate; Fumarate; 5,10-Methylenetetrahydrofolate; (S)-Malate; Citrate; 3-Oxopropanoate; Acetyl phosphate; Succinate semialdehyde; 10-Formyltetrahydrofolate; CO; HCO3-; Isocitrate; Acetoacetyl-CoA; cis-Aconitate; 5-Methyltetrahydrofolate; 5,10-Methenyltetrahydrofolate; (3S)-Citryl-CoA; (S)-Methylmalonyl-CoA; Crotonoyl-CoA; Propenoyl-CoA; 4-Hydroxybutanoic acid; (3S)-Citramalyl-CoA; 3-Hydroxypropanoate; (S)-3-Hydroxybutanoyl-CoA; (R)-Methylmalonyl-CoA; L-Malyl-CoA; 3-Hydroxypropionyl-CoA; L-erythro-3-Methylmalyl-CoA; 2-Methylfumaryl-CoA; 4-Hydroxybutyryl-CoA; 3-Methylfumaryl-CoA

Name of this pathway: Carbon fixation pathways in prokaryotes - Saccharolobus solfataricus P2
KEGG pathway sso00720
Class: Metabolism > Energy metabolism

Carbon fixation is an important pathway for autotrophs living in various environments. Plants and cyanobacteria fix CO2 as organic compounds using solar energy mainly by the reductive pentose phosphate cycle (also called Calvin cycle, Calvin-Benson cycle, or Calvin-Benson-Bassham cycle). There are, at least, five additional carbon fixation pathways known to exist in autotrophic bacteria and archaea, which differ in reducing compounds, energy source, and oxygen sensitivity of enzymes. (i) The reductive citric acid cycle (Arnon-Buchanan cycle) is found in microaerophiles and anaerobes, such as green sulfur bacteria. In one complete turn of this cycle, four molecules of CO2 are fixed by the enzymes that are sensitive to oxygen, resulting in the production of one molecule of oxaloacetate, which is itself an intermediate of the cycle. (ii) The reductive acetyl-CoA pathway (Wood-Ljungdahl pathway) is found in strictly anaerobic bacteria and archaea (Proteobacteria, Planctomycetes, Spirochaetes, and Euryarchaeota), some of which are methane-forming. A bifunctional enzyme, carbon monoxide dehydrogenase/acetyl-CoA synthase, catalyzes the reactions from CO2 to CO and from CO2 to a methyl group, and then to generate acetyl-CoA. (iii) The 3-hydroxypropionate bicycle is found in some green non-sulphur bacteria of the family Chloroflexaceae. In one complete turn of this bicycle, three molecules of bicarbonate are converted into one molecule of pyruvate. In addition, this bicycle provides the secondary benefit of useful intermediates for biosynthesis: acetyl-CoA, glyoxylate, and succinyl-CoA. (iv) The hydroxypropionate-hydroxybutyrate cycle is found in aerobic Crenarchaeota, Acidianus, Metallosphaera, and Sulfolobales. Some of the intermediates and the carboxylation reactions are the same as in the 3-hydroxypropionate bicycle. One complete turn of this cycle generates two molecules of acetyl-CoA, one of which is reutilized in the the cycle and the other is removed for cell material biosynthesis. (v) The dicarboxylate-hydroxybutyrate cycle was named after its intermediates: succinate (a kind of dicarboxylate) and hydroxybutyrate. This cycle has been found only in Ignicoccus hospitals, a strictly anaerobic hyperthermophilic archaea. Recent genome study suggests that this cycle may exist in Desulfurococcales (to which Ignicoccus belongs) and Thermoproteales (a taxon close to the origin of archaea). The first half of the cycle, from acetyl-CoA to succinate-CoA, corresponds to the reductive citric acid cycle and the latter half of the cycle, from succinate-CoA to two molecules of acetyl-CoA, corresponds to the hydroxypropionate-hydroxybutyrate cycle.

Modules complete in this genome
- Hydroxypropionate-hydroxybutylate cycle (M00375)

Related pathways
- Carbon fixation by Calvin cycle
